Cytoskeleton organisation > microfilament network > actin polymerisation > SCAR/WAVE ARP2/3-activating complex
Eragrostis curvula, MapMan bin assignment (PLAZA 5.0)

Identifier: 20.2.2.2
Parent bin: Cytoskeleton organisation > microfilament network > actin polymerisation
Child terms with annotated genes: Cytoskeleton organisation > microfilament network > actin polymerisation > SCAR/WAVE ARP2/3-activating complex > component PIROGI (1); Cytoskeleton organisation > microfilament network > actin polymerisation > SCAR/WAVE ARP2/3-activating complex > component NAP1 (1); Cytoskeleton organisation > microfilament network > actin polymerisation > SCAR/WAVE ARP2/3-activating complex > component BRK1 (1); Cytoskeleton organisation > microfilament network > actin polymerisation > SCAR/WAVE ARP2/3-activating complex > component SCAR (6); Cytoskeleton organisation > microfilament network > actin polymerisation > SCAR/WAVE ARP2/3-activating complex > component ABIL (6)

Cytoskeleton organisation > microfilament network > actin polymerisation > SCAR/WAVE ARP2/3-activating complex > component PIROGI (1):
EJB05_08056

Cytoskeleton organisation > microfilament network > actin polymerisation > SCAR/WAVE ARP2/3-activating complex > component NAP1 (1):
EJB05_06393

Cytoskeleton organisation > microfilament network > actin polymerisation > SCAR/WAVE ARP2/3-activating complex > component BRK1 (1):
EJB05_19087

Cytoskeleton organisation > microfilament network > actin polymerisation > SCAR/WAVE ARP2/3-activating complex > component SCAR (6):
EJB05_38655, EJB05_03863, EJB05_56930, EJB05_32541, EJB05_06970, EJB05_10405

Cytoskeleton organisation > microfilament network > actin polymerisation > SCAR/WAVE ARP2/3-activating complex > component ABIL (6):
EJB05_15920, EJB05_16898, EJB05_36310, EJB05_32791, EJB05_15896, EJB05_17784
